MapMan bin: Secondary metabolism > terpenoids > mevalonate pathway > phosphomevalonate kinase
Species: Lotus japonicus
Database: MapMan bin assignment (MapMan store resource 543)
Identifier: 9.1.1.5
Parent bin: Secondary metabolism > terpenoids > mevalonate pathway

Genes assigned to this bin (2):
- lotjagi1g1v0283600
- lotjagi1g1v0286000_lc
